One subsystem of EMBL GEMs Microbacterium hominis NBRC 15708, a genome-scale metabolic model of Microbacterium hominis NBRC 15708: 19 reactions and 14 genes.
The model file names no subsystems; reactions are grouped by the subsystem or pathway that their identifiers have in BiGG, VMH, KEGG or MetaCyc, so a group may be only a fragment of its pathway.

1. Homoserine O trans acetylase, EC 2.3.1.31
   Acetyl-CoA + L-Homoserine <-> CoA + O Acetyl L homoserine  (cytosol)
   Genes: WP_060959023.1 or WP_060960894.1

2. O acetylhomoserine  thiol  lyase, EC 2.5.1.49
   Hydrogen sulfide + O Acetyl L homoserine -> Acetate + H+ + L-Homocysteine  (cytosol)
   Genes: WP_060959023.1 or WP_060960869.1

3. Adenosylhomocysteinase, EC 3.3.1.1
   S-Adenosyl-L-homocysteine + H2O <-> Adenosine + L-Homocysteine  (cytosol)
   Genes: WP_060960925.1

4. Cystathionine beta synthase, EC 4.2.1.22
   L-Homocysteine + L-Serine -> L-Cystathionine + H2O  (cytosol)
   Genes: WP_060959024.1

5. Cystathionine g lyase, EC 4.4.1.1
   L-Cystathionine + H2O -> 2-Oxobutanoate + L-Cysteine + Ammonium  (cytosol)
   Genes: WP_060960492.1

6. O-succinylhomoserine lyase (L-cysteine), EC 2.5.1.48
   L-Cysteine + O-Succinyl-L-homoserine -> L-Cystathionine + H+ + Succinate  (cytosol)
   Genes: WP_060960492.1

7. Cystathionine b-lyase, EC 4.4.1.8
   L-Cystathionine + H2O -> L-Homocysteine + Ammonium + Pyruvate  (cytosol)
   Genes: WP_060958689.1 or WP_060960492.1 or WP_060961029.1

8. Homocysteine S-methyltransferase, EC 2.1.1.10
   S-Adenosyl-L-methionine + L-Homocysteine -> S-Adenosyl-L-homocysteine + H+ + L-Methionine  (cytosol)
   Genes: WP_061782171.1

9. Cytosine 5 methyltransferase, EC 2.1.1.37
   S-Adenosyl-L-methionine + Cytosine <-> S-Adenosyl-L-homocysteine + H+ + 5-Methylcytosine  (cytosol)

10. Methionine adenosyltransferase, EC 2.5.1.6
   ATP + H2O + L-Methionine -> S-Adenosyl-L-methionine + Phosphate + Diphosphate  (cytosol)
   Genes: WP_060958615.1

11. Methionine g lyase, EC 4.4.1.11
   H2O + L-Methionine -> 2-Oxobutanoate + Ammonium + Methanethiol  (cytosol)
   Genes: WP_060960869.1

12. Methionine oxidation (spontaneous)
   Hydrogen peroxide + L-Methionine -> H2O + L-Methionine Sulfoxide  (cytosol)
   Genes: none (spontaneous)

13. L-methionine-S-oxide reductase, EC 1.8.4.14
   L-Methionine Sulfoxide + Reduced thioredoxin -> H2O + L-Methionine + Oxidized thioredoxin  (cytosol)
   Genes: WP_060958795.1 or WP_060958796.1

14. Methionine oxidation 2 (spontaneous)
   Hydrogen peroxide + L-Methionine -> H2O + L-methionine-R-sulfoxide  (cytosol)
   Genes: none (spontaneous)

15. L-methionine-R-sulfoxide reductase, EC 1.8.4.14
   L-methionine-R-sulfoxide + Reduced thioredoxin -> H2O + L-Methionine + Oxidized thioredoxin  (cytosol)
   Genes: WP_060958796.1 or WP_060959858.1

16. Methionine synthase, EC 2.1.1.13
   5-Methyltetrahydrofolate + L-Homocysteine -> H+ + L-Methionine + 5,6,7,8-Tetrahydrofolate  (cytosol)
   Genes: WP_061782294.1

17. Homoserine O-succinyltransferase, EC 2.3.1.46
   L-Homoserine + Succinyl-CoA -> CoA + O-Succinyl-L-homoserine  (cytosol)

18. O-succinylhomoserine lyase (H2S), EC 2.5.1.48
   Hydrogen sulfide + O-Succinyl-L-homoserine -> H+ + L-Homocysteine + Succinate  (cytosol)
   Genes: WP_060959023.1 or WP_060960492.1

19. O succinylhomoserine lyase  elimination   reversible, EC 4.2.99.9
   H2O + O-Succinyl-L-homoserine -> 2-Oxobutanoate + H+ + Ammonium + Succinate  (cytosol)
   Genes: WP_060960492.1

Subsystem: Methionine Metabolism